EMBL GEMs Deinococcus pimensis DSM 21231: Nitrogen metabolism
Organism: Deinococcus pimensis DSM 21231
9 reactions and 5 genes.
The model file names no subsystems; reactions are grouped by the subsystem or pathway that their identifiers have in BiGG, VMH, KEGG or MetaCyc, so a group may be only a fragment of its pathway.

1. Agmatine deaminase, EC 3.5.3.12
   Agmatine + H2O → H+ + Ammonium + N-Carbamoylputrescine  (cytosol)
   Genes: WP_052351707.1

2. N-carbamoylputrescine amidohydrolase
   2 H+ + 2 H2O + N-Carbamoylputrescine → Bicarbonate + Ammonium + Putrescine  (cytosol)

3. GLYCL 2, EC 2.1.2.10
   CO2 + 5,10-Methylenetetrahydrofolate + NADH + Ammonium → Glycine + NAD+ + 5,6,7,8-Tetrahydrofolate  (cytosol)
   Genes: WP_027481828.1

4. Carboxylic acid dissociation
   CO2 + H2O ⇌ Carbonic acid  (cytosol)
   Genes: WP_045233849.1

5. Nitric oxide dioxygenase, EC 1.14.12.17
   NADH + 2 Nitric oxide + 2 O2 → H+ + NAD+ + 2 Nitrate  (cytosol)
   Genes: WP_084474637.1

6. Ferredoxin-nitrate reductase, EC 1.7.7.2
   2 H+ + Nitrate + 2 Reduced ferredoxin → H2O + Nitrite + 2 Oxidized ferredoxin  (cytosol)
   Genes: WP_084474445.1

7. Nitric oxide dioxygenase, EC 1.14.12.17
   NADPH + 2 Nitric oxide + 2 O2 → H+ + NADP+ + 2 Nitrate  (cytosol)
   Genes: WP_084474637.1

8. Nitrite Reductase (Ubiquinole-8, periplasm)
   3 Ubiquinol-8 [cytosol] + 2 H+ [periplasm] + Nitrite [periplasm] → 3 Ubiquinone-8 [cytosol] + 2 H2O [periplasm] + Ammonium [periplasm]

9. Nitrite Reductase (Menaquinole-8, periplasm)
   3 Menaquinol 8 [cytosol] + 2 H+ [periplasm] + Nitrite [periplasm] → 3 Menaquinone 8 [cytosol] + 2 H2O [periplasm] + Ammonium [periplasm]